L-threonine biosynthesis in Synechococcus lacustris str. Tous

Class: Amino-acid biosynthesis. Proteins placed by automatic annotation (unreviewed entries).

Sub-pathway: L-threonine from L-aspartate
Step 1 of 5: aspartate kinase (EC 2.7.2.4). Genes: C7K08_06925 (A0A2P7EEG6)
  L-aspartate + ATP = 4-phospho-L-aspartate + ADP [RHEA:23776]
Step 2 of 5: aspartate-semialdehyde dehydrogenase (EC 1.2.1.11). Genes: asd (C7K08_02205, A0A2P7EGX5)
  L-aspartate 4-semialdehyde + phosphate + NADP(+) = 4-phospho-L-aspartate + NADPH + H(+) [RHEA:24284]
Step 3 of 5: homoserine dehydrogenase (EC 1.1.1.3). Genes: C7K08_08725 (A0A2P7EDU8)
  L-homoserine + NADP(+) = L-aspartate 4-semialdehyde + NADPH + H(+) [RHEA:15761]
Step 4 of 5: homoserine kinase (EC 2.7.1.39). Genes: thrB (C7K08_07030, A0A2P7EEG8)
  L-homoserine + ATP = O-phospho-L-homoserine + ADP + H(+) [RHEA:13985]
Step 5 of 5: threonine synthase (EC 4.2.3.1). Genes: C7K08_02575 (A0A2P7EH38)
  O-phospho-L-homoserine + H2O = L-threonine + phosphate [RHEA:10840]
